Protein biosynthesis > ribosome biogenesis > large ribosomal subunit (LSU)
Oryza brachyantha, MapMan bin assignment (PLAZA 5.0)

Identifier: 17.1.2
Parent bin: Protein biosynthesis > ribosome biogenesis
Child terms with annotated genes: Protein biosynthesis > ribosome biogenesis > large ribosomal subunit (LSU) > LSU proteome (110); Protein biosynthesis > ribosome biogenesis > large ribosomal subunit (LSU) > LSU processome (43)

Protein biosynthesis > ribosome biogenesis > large ribosomal subunit (LSU) > LSU proteome (110):
LOC102722650, LOC102708357, OB02G43750, OB07G22420, OB01G35700, LOC102701707, LOC102717456, LOC102710114, LOC102707812, LOC102712684, LOC102711070, LOC102704948, LOC102700692, LOC102718015, OB09G21930, LOC102722192, OB03G19780, OB02G14960, LOC102710596, LOC102713082, LOC102705325, LOC102699419, LOC102713908, LOC102716013, LOC102704391,
OB01G22560, LOC102713246, OB02G43780, OB04G16420, LOC102703723, OB10G15250, OB05G21100, LOC102719977, LOC102716420, OB01G45470, LOC102712937, LOC102703751, LOC102709011, OB04G23180, LOC102717845, OB07G15510, OB06G14830, LOC102721925, OB07G31550, OB02G42750, OB04G25750, OB09G21070, OB08G18020, LOC102707916, OB05G14710,
OB05G33450, OB01G15740, OB06G15470, LOC102710122, OB03G26660, OB01G34970, OB03G13100, LOC102712658, OB09G20950, LOC102716236, LOC102715294, LOC102700167, LOC102699402, LOC102719331, OB09G26830, LOC102701170, LOC102708719, LOC102717929, LOC102704270, OB05G31870, OB12G13020, LOC102709664, LOC102710059, LOC102721708, LOC102706458,
OB07G19100, LOC121055719, OB10G19960, LOC102711519, LOC102704336, LOC102705337, LOC102723052, LOC102717628, OB03G19800, LOC102707498, OB03G21440, LOC102707422, LOC102714311, OB04G17100, LOC102701740, LOC102704783, LOC102712142, LOC102717403, OB08G30290, LOC102709880, LOC102718710, LOC102714946, LOC102707222, LOC102716850, LOC102716453,
LOC102715458, OB05G14450, OB08G30280, OB08G19380, LOC102699733, LOC102708272, LOC102715515, LOC102701143, LOC102722685, LOC102715572

Protein biosynthesis > ribosome biogenesis > large ribosomal subunit (LSU) > LSU processome (43):
- LOC102699382 (G-patch domain-containing protein 1)
- LOC102699442 (guanine nucleotide-binding protein-like NSN1)
- LOC102699905 (probable rRNA-processing protein EBP2 homolog)
- LOC102701402 (CCAAT/enhancer-binding protein zeta)
- LOC102701424 (ribosome maturation protein SBDS)
- LOC102703419 (zinc finger protein 593 homolog)
- LOC102703603 (MKI67 FHA domain-interacting nucleolar phosphoprotein-like)
- LOC102704245 (nucleolar protein 16)
- LOC102704755 (probable rRNA-processing protein EBP2 homolog)
- LOC102706461 (peter Pan-like protein)
- LOC102706482 (nucleolar GTP-binding protein 1-like)
- LOC102706741 (pescadillo homolog)
- LOC102706768 (ribosome biogenesis protein NSA2 homolog)
- LOC102707998 (notchless protein homolog)
- LOC102708543 (eukaryotic translation initiation factor 6-2)
- LOC102709614 (nucleolar complex protein 2 homolog)
- LOC102710332 (nucleolar complex protein 2 homolog)
- LOC102710926 (notchless protein homolog)
- LOC102712080 (ribosome biogenesis regulatory protein homolog)
- LOC102714013 (ribosome biogenesis protein NOP53)
- LOC102714228 (eukaryotic translation initiation factor 6-2-like)
- LOC102714936 (protein ROOT INITIATION DEFECTIVE 3-like)
- LOC102717093 (26S rRNA (cytosine-C(5))-methyltransferase NOP2B)
- LOC102717298 (mRNA turnover protein 4 homolog)
- LOC102717989 (ERBB-3 BINDING PROTEIN 1)
- LOC102719418 (nucleolar complex protein 3 homolog)
- LOC102720993 (ribosome production factor 1)
- LOC102721455 (cytoplasmic 60S subunit biogenesis factor REI1 homolog 1)
- LOC102722233 (ribosome biogenesis protein BOP1 homolog)
- OB02G37850
- OB03G27070
- OB03G35330
- OB03G35510
- OB03G39600
- OB03G46370
- OB05G19510
- OB07G21470
- OB07G26770
- OB08G15370
- OB10G19490
- OB10G26500
- OB12G10330
- OB12G25940
